Organism: Homo sapiens
Evidence: text mining, prediction, high-throughput screens or automatic expansion of pathway diagrams; not curated as such by hand

Text-mined or predicted regulation:
- Transcription factors without a cited paper, each regulates transcription of [this gene product]: CEBPA, CTCF, EGR1, ESR1, FOS, FOXA1, GATA2, GATA3, PRDM14, STAT1, TFAP2C [PAZAR, DoRothEA confidence D]; HNF4A [ENCODE-proximal, PAZAR, DoRothEA confidence D]; SNAPC4, TP73 [ReMap, DoRothEA confidence D]

Target: RBKS
Identifier: Q9H477
Protein name: Ribokinase